One subsystem of EMBL GEMs endosymbiont TC1 of Trimyema compressum, a genome-scale metabolic model of endosymbiont TC1 of Trimyema compressum: 46 reactions and 36 genes.
The model file names no subsystems; reactions are grouped by the subsystem or pathway that their identifiers have in BiGG, VMH, KEGG or MetaCyc, so a group may be only a fragment of its pathway.

- H+ [extracellular space] + 2-Phosphoglycolate [extracellular space] <=> 2-Phosphoglycolate [cytosol] + H+ [cytosol]. 2 Phosphoglycolate transport inout via proton symport, no gene assigned.
- 5-Methylthio-D-ribose [extracellular space] + H+ [extracellular space] <=> 5-Methylthio-D-ribose [cytosol] + H+ [cytosol]. 5 Methylthio D ribose transport inout via proton symport, no gene assigned.
- ATP [cytosol] + H2O [cytosol] + R Acetoin [cytosol] => ADP [cytosol] + H+ [cytosol] + Phosphate [cytosol] + R Acetoin [extracellular space]. Acetoin efflux  via ABC system, no gene assigned.
- ATP [cytosol] + Calcium [cytosol] + H2O [cytosol] => ADP [cytosol] + H+ [cytosol] + Phosphate [cytosol] + Calcium [extracellular space]. Calcium efflux  via ABC system (EC 3.6.3, 3.6.3.8), encoded by WP_088369718.1.
- ATP [cytosol] + H2O [cytosol] + Choline [extracellular space] => ADP [cytosol] + Choline [cytosol] + H+ [cytosol] + Phosphate [cytosol]. Choline transport via ABC system, encoded by WP_088369386.1 and WP_088369721.1.
- H+ [cytosol] + 2 Chloride [extracellular space] <=> 2 Chloride [cytosol] + H+ [extracellular space]. Chloride transport via proton antiport (2:1) (periplasm), no gene assigned.
- CoA [extracellular space] <=> CoA [cytosol]. COAt, no gene assigned.
- Cytosine [extracellular space] + H+ [extracellular space] => Cytosine [cytosol] + H+ [cytosol]. Cytosine transport in via proton symport, no gene assigned.
- ATP [cytosol] + H2O [cytosol] + Cu2+ [extracellular space] => ADP [cytosol] + Cu2+ [cytosol] + H+ [cytosol] + Phosphate [cytosol]. Copper transport via ABC system (EC 3.6.3.4), no gene assigned.
- Cys-Gly [extracellular space] + H+ [extracellular space] => Cys-Gly [cytosol] + H+ [cytosol]. Cys Gly transport in via symport, no gene assigned.
- Dodecanoate (n-C12:0) [periplasm] + H+ [periplasm] => Dodecanoate (n-C12:0) [cytosol] + H+ [cytosol]. Dodecanoate transport via proton symport, no gene assigned.
- ATP [cytosol] + H2O [cytosol] + Fe2+ [extracellular space] => ADP [cytosol] + Fe2+ [cytosol] + H+ [cytosol] + Phosphate [cytosol]. Iron (II) transport via ABC system, encoded by WP_088369535.1 or WP_088370492.1 or (WP_088369537.1 and WP_088370492.1).
- 2 Phosphate [cytosol] + D-Glucose 1-phosphate [extracellular space] => D-Glucose 1-phosphate [cytosol] + 2 Phosphate [extracellular space]. Glucose 1 phosphate transport via phosphate antiport, no gene assigned.
- ATP [cytosol] + H2O [cytosol] + D-Galactose [extracellular space] => ADP [cytosol] + D-Galactose [cytosol] + H+ [cytosol] + Phosphate [cytosol]. D-galactose transport via ABC system (EC 3.6.3.17), no gene assigned.
- D-Gluconate [extracellular space] + H+ [extracellular space] <=> D-Gluconate [cytosol] + H+ [cytosol]. D-gluconate transport via proton symport, reversible, no gene assigned.
- ATP [cytosol] + H2O [cytosol] + L-Glutamate [extracellular space] => ADP [cytosol] + L-Glutamate [cytosol] + H+ [cytosol] + Phosphate [cytosol]. L-glutamate transport via ABC system (EC 3.6.3.21), no gene assigned.
- ATP [cytosol] + H2O [cytosol] + Glycine betaine [extracellular space] => ADP [cytosol] + Glycine betaine [cytosol] + H+ [cytosol] + Phosphate [cytosol]. Glycine betaine transport via ABC system, encoded by WP_088369386.1 and WP_088369721.1.
- Glycine betaine [extracellular space] + H+ [extracellular space] <=> Glycine betaine [cytosol] + H+ [cytosol]. Glycine betaine transport via proton symport, reversible, no gene assigned.
- H+ [periplasm] + Hexadecanoate (n-C16:0) [periplasm] => H+ [cytosol] + Hexadecanoate (n-C16:0) [cytosol]. Hexadecanoate transport via proton symport, no gene assigned.
- Indole 3 acetaldehyde [cytosol] <=> Indole 3 acetaldehyde [extracellular space]. Indoleacetaldehyde transport  extracellular, no gene assigned.
- Potassium [extracellular space] => Potassium [cytosol]. Potassium transport via uniport (facilitated diffusion), encoded by WP_088369483.1 or (WP_088369393.1 and WP_088369618.1).
- H+ [extracellular space] + D-Mannose 1-phosphate [extracellular space] <=> H+ [cytosol] + D-Mannose 1-phosphate [cytosol]. MAN1P transport inout via proton symport, no gene assigned.
- H+ [extracellular space] + D-Mannose 6-phosphate [extracellular space] <=> H+ [cytosol] + D-Mannose 6-phosphate [cytosol]. MAN6P transport inout via proton symport, no gene assigned.
- ATP [cytosol] + H2O [cytosol] + L-Methionine [extracellular space] => ADP [cytosol] + H+ [cytosol] + L-Methionine [cytosol] + Phosphate [cytosol]. L-methionine transport via ABC system, encoded by (WP_088369845.1 and WP_088369846.1 and WP_088369847.1) or (WP_088369846.1 and WP_088369847.1 and WP_088370704.1).
- ATP [cytosol] + H2O [cytosol] + Magnesium [extracellular space] => ADP [cytosol] + H+ [cytosol] + Magnesium [cytosol] + Phosphate [cytosol]. Magnesium transport via ABC system (EC 3.6.3.2), encoded by WP_088369796.1.
- Magnesium [extracellular space] => Magnesium [cytosol]. Magnesium transport in/out via permease (no H+), encoded by WP_088369385.1 or WP_088369703.1.
- ATP [cytosol] + H2O [cytosol] + Mn2+ [extracellular space] => ADP [cytosol] + H+ [cytosol] + Mn2+ [cytosol] + Phosphate [cytosol]. Manganese transport via ABC system (EC 3.6.3.35), no gene assigned.
- ATP [cytosol] + H2O [cytosol] + Molybdate [extracellular space] => ADP [cytosol] + H+ [cytosol] + Molybdate [cytosol] + Phosphate [cytosol]. Molybdate transport via ABC system (EC 3.6.3.29), encoded by WP_088370070.1 and WP_088370071.1 and WP_088370677.1.
- Sodium [cytosol] + 2 H+ [extracellular space] => 2 H+ [cytosol] + Sodium [extracellular space]. Sodium proton antiporter (H:NA is 2), encoded by WP_088369889.1.
- H+ [periplasm] + Octadecanoate (n-C18:0) [periplasm] => H+ [cytosol] + Octadecanoate (n-C18:0) [cytosol]. Octadecanoate transport via proton symport, no gene assigned.
- H+ [periplasm] + Octadecenoate (n-C18:1) [periplasm] => H+ [cytosol] + Octadecenoate (n-C18:1) [cytosol]. Octadecenoate transport via proton symport, no gene assigned.
- 3 Sodium [extracellular space] + Phosphate [extracellular space] => 3 Sodium [cytosol] + Phosphate [cytosol]. Phosphate transport in/out via three Na+ symporter, no gene assigned.
- ATP [cytosol] + H2O [cytosol] + L-Proline [extracellular space] => ADP [cytosol] + H+ [cytosol] + Phosphate [cytosol] + L-Proline [cytosol]. L-proline transport via ABC system, encoded by WP_088369386.1 and WP_088369721.1.
- ATP [cytosol] + H2O [cytosol] + D-Ribose [cytosol] => ADP [cytosol] + H+ [cytosol] + Phosphate [cytosol] + D-Ribose [extracellular space]. D ribose transport out via ABC system, no gene assigned.
- H+ [extracellular space] + Riboflavin [extracellular space] => H+ [cytosol] + Riboflavin [cytosol]. Riboflavin transport in via proton symport, encoded by WP_088369777.1.
- 3 H+ [cytosol] + NAD+ [cytosol] + Ferredoxin (reduced form 4:2) [cytosol] => NADH [cytosol] + 2 H+ [extracellular space] + Ferredoxin (oxidized form 4:2) [cytosol]. Ferredoxin:NAD oxidoreductase ( 2 protons traslocation), encoded by WP_088369629.1 and WP_088369630.1 and WP_088369631.1 and WP_088369632.1 and WP_088369633.1 and WP_088369634.1.
- H+ [extracellular space] + Sulfate [extracellular space] => H+ [cytosol] + Sulfate [cytosol]. Sulfate transport in via proton symport, no gene assigned.
- Sulfur [extracellular space] <=> Sulfur [cytosol]. Sulfur diffusion, spontaneous (no gene).
- ATP [cytosol] + H2O [cytosol] + Thiamin [extracellular space] => ADP [cytosol] + H+ [cytosol] + Phosphate [cytosol] + Thiamin [cytosol]. Thiamine transport via ABC system, no gene assigned.
- H+ [extracellular space] + L-Threonine [extracellular space] <=> H+ [cytosol] + L-Threonine [cytosol]. L threonine reversible transport via proton symport, encoded by WP_088369456.1.
- H+ [periplasm] + Tetradecanoate (n-C14:0) [periplasm] => H+ [cytosol] + Tetradecanoate (n-C14:0) [cytosol]. Tetradecanoate transport via proton symport, no gene assigned.
- H+ [extracellular space] + Urate [extracellular space] <=> H+ [cytosol] + Urate [cytosol]. Urate permease, encoded by WP_088369540.1.
- H+ [extracellular space] + Xanthine [extracellular space] => H+ [cytosol] + Xanthine [cytosol]. Xanthine transport in via proton symport, encoded by WP_088369540.1 or WP_088370243.1 or WP_088370432.1.
- ATP [cytosol] + H2O [cytosol] + Zinc [extracellular space] => ADP [cytosol] + H+ [cytosol] + Phosphate [cytosol] + Zinc [cytosol]. Zinc transport via ABC system (EC 3.6.3.5), no gene assigned.
- ATP [cytosol] + H2O [cytosol] + Co2+ [extracellular space] => ADP [cytosol] + Co2+ [cytosol] + H+ [cytosol] + Phosphate [cytosol]. Cobalt transport via ABC system, encoded by (WP_088370188.1 and WP_088370189.1 and WP_088370601.1) or (WP_088370600.1 and WP_088370601.1 and WP_088370602.1).
- Co2+ [cytosol] <=> Co2+ [extracellular space]. Cobalt (Co+2) transport via diffusion (extracellular to cytoplasm), no gene assigned.

Subsystem: Transport